Organism: Zoysia japonica ssp. nagirizaki
Source: MapMan bin assignment (PLAZA 5.0)

Polypeptide (18):
Zjn_sc00004.1.g11210.1.am.mk, Zjn_sc00002.1.g13750.1.am.mk, Zjn_sc00015.1.g04290.1.sm.mk, Zjn_sc00023.1.g04220.1.sm.mk, Zjn_sc00022.1.g00670.1.am.mk, Zjn_sc00011.1.g07410.1.sm.mk, Zjn_sc00007.1.g04210.1.am.mk, Zjn_sc00003.1.g11590.1.am.mk, Zjn_sc00040.1.g03780.1.am.mk, Zjn_sc00014.1.g00020.1.am.mk, Zjn_sc00088.1.g00380.1.am.mk, Zjn_sc00096.1.g02350.1.am.mk, Zjn_sc00013.1.g02980.1.am.mk, Zjn_sc00058.1.g01000.1.am.mk, Zjn_sc00078.1.g01210.1.sm.mk, Zjn_sc00013.1.g00100.1.am.mk, Zjn_sc00106.1.g00520.1.sm.mk, Zjn_sc00204.1.g00030.1.sm.mkhc

Receptor (1):
Zjn_sc00036.1.g01890.1.am.mk

MapMan bin: Phytohormone action > signalling peptides > CRP (cysteine-rich-peptide) category > EPF/EPFL-peptide activity
Identifier: 11.10.2.3
Parent bin: Phytohormone action > signalling peptides > CRP (cysteine-rich-peptide) category
Child terms with annotated genes: Phytohormone action > signalling peptides > CRP (cysteine-rich-peptide) category > EPF/EPFL-peptide activity > EPF/EPFL-precursor polypeptide (18); Phytohormone action > signalling peptides > CRP (cysteine-rich-peptide) category > EPF/EPFL-peptide activity > EPF-peptide receptor (TMM) (1)
